Protoheme biosynthesis in Salimicrobium jeotgali

Class: Porphyrin-containing compound metabolism. Proteins placed by automatic annotation (unreviewed entries).

Member: coproporphyrinogen III oxidase (coproporphyrin-forming) (EC 1.3.3.15). Genes: MJ3_07873 (K2GBN7)
  coproporphyrinogen III + 3 O2 = coproporphyrin III + 3 H2O2 [RHEA:43436]
Member: coproporphyrin ferrochelatase (EC 4.99.1.9). Genes: cpfC (MJ3_07878, K2G9G0)
  Fe-coproporphyrin III + 2 H(+) = coproporphyrin III + Fe(2+) [RHEA:49572]
